A KEGG organism pathway
Organism: Macaca nemestrina (pig-tailed macaque) (Eukaryotes > Animals > Mammals > Primates)
Projected from a reference pathway through KEGG orthologs, so not all of it need apply to this organism.

[Interactions and regulation (reference wiring, genes placed by orthology)]
* Key: -> activation, -| inhibition, => induced expression, =| repressed expression, --- binding, -+- dissociation, ..> indirect effect, -/- lost interaction, ... state change.
* VAMP2 --- STX4
* AVP -> AVPR2
* AVPR2 -> 105470577 [GNAS]/105470579 [GNAS]
* 105470577 [GNAS]/105470579 [GNAS] -> ADCY6/ADCY3/ADCY9
* ADCY6/ADCY3/ADCY9 -> 3',5'-Cyclic AMP
* 3',5'-Cyclic AMP -> PRKACB/PRKACG/PRKACA
* PRKACB/PRKACG/PRKACA -> ARHGDIA/ARHGDIB/ARHGDIG; CREB1 group (CREB1, CREB3L2, CREB3L1, CREB3, CREB3L3, CREB3L4, CREB5)
* PRKACB/PRKACG/PRKACA -> AQP2 (phosphorylation)
* CREB1 group => AQP2

[Genes]
* AVPR2 (105467316): arginine vasopressin receptor 2 [K04228]
* PRKACB (105482741): cAMP-dependent protein kinase catalytic subunit beta isoform X1 [K04345; EC 2.7.11.11]
* PRKACG (105491778): cAMP-dependent protein kinase catalytic subunit gamma [K04345; EC 2.7.11.11]
* PRKACA (105498103): cAMP-dependent protein kinase catalytic subunit alpha isoform X1 [K04345; EC 2.7.11.11]
* 105470577: guanine nucleotide-binding protein G(s) subunit alpha isoforms XLas isoform X1 [K04632]
* 105470579: neuroendocrine secretory protein 55 [K04632]
* DCTN1 (105465285): dynactin subunit 1 isoform X1 [K04648]
* AVP (105481605): arginine vasopressin [K05242]
* CREB1 (105468005): cyclic AMP-responsive element-binding protein 1 isoform X1 [K05870]
* NSF (105468280): vesicle-fusing ATPase isoform X1 [K06027; EC 3.6.4.6]
* RAB5A (105488903): ras-related protein Rab-5A [K07887]
* RAB5B (105474165): ras-related protein Rab-5B [K07888]
* RAB5C (105472127): ras-related protein Rab-5C [K07889]
* RAB11A (105488335): ras-related protein Rab-11A [K07904]
* RAB11B (105482838): ras-related protein Rab-11B [K07905]
* ADCY3 (105479810): adenylate cyclase type 3 isoform X1 [K08043; EC 4.6.1.1]
* ADCY6 (105492900): adenylate cyclase type 6 [K08046; EC 4.6.1.1]
* ADCY9 (105467851): adenylate cyclase type 9 isoform X1 [K08049; EC 4.6.1.1]
* CREB5 (105475779): cyclic AMP-responsive element-binding protein 5 isoform X1 [K09047]
* CREB3L2 (105471318): cyclic AMP-responsive element-binding protein 3-like protein 2 isoform X1 [K09048]
* CREB3L1 (105471659): cyclic AMP-responsive element-binding protein 3-like protein 1 isoform X3 [K09048]
* CREB3 (105485736): cyclic AMP-responsive element-binding protein 3 [K09048]
* CREB3L3 (105487183): cyclic AMP-responsive element-binding protein 3-like protein 3 [K09048]
* CREB3L4 (105497957): cyclic AMP-responsive element-binding protein 3-like protein 4 isoform X1 [K09048]
* AQP2 (105492861): aquaporin-2 isoform X1 [K09865]
* AQP4 (105465457): aquaporin-4 [K09866]
* AQP3 (105485668): aquaporin-3 isoform X1 [K09876]
* DYNC1H1 (105467655): cytoplasmic dynein 1 heavy chain 1 [K10413]
* DYNC2H1 (105493700): cytoplasmic dynein 2 heavy chain 1 isoform X1 [K10414]
* DYNC1I1 (105475542): cytoplasmic dynein 1 intermediate chain 1 isoform X1 [K10415]
* DYNC1I2 (105483243): cytoplasmic dynein 1 intermediate chain 2 isoform X1 [K10415]
* DYNC1LI1 (105470944): cytoplasmic dynein 1 light intermediate chain 1 isoform X1 [K10416]
* DYNC1LI2 (105491458): cytoplasmic dynein 1 light intermediate chain 2 [K10416]
* DYNC2LI1 (105464935): cytoplasmic dynein 2 light intermediate chain 1 isoform X1 [K10417]
* DYNLL2 (105476810): dynein light chain 2, cytoplasmic [K10418]
* DYNLL1 (105494713): dynein light chain 1, cytoplasmic [K10418]
* DCTN2 (105474098): dynactin subunit 2 isoform X1 [K10424]
* DCTN4 (105466860): dynactin subunit 4 isoform X1 [K10426]
* DCTN5 (105485027): dynactin subunit 5 [K10427]
* DCTN6 (105481975): dynactin subunit 6 isoform X1 [K10428]
* ARHGDIA (105469313): rho GDP-dissociation inhibitor 1 [K12462]
* ARHGDIB (105481705): rho GDP-dissociation inhibitor 2 [K12462]
* ARHGDIG (105485920): rho GDP-dissociation inhibitor 3 [K12462]
* STX4 (105482946): syntaxin-4 isoform X1 [K13502]
* VAMP2 (105473909): vesicle-associated membrane protein 2 [K13504]

This pathway is Vasopressin-regulated water reabsorption - Macaca nemestrina (pig-tailed macaque).
KEGG pathway mni04962
Class: Organismal Systems > Excretory system
